A KEGG organism pathway
Organism: Azospirillum lipoferum (Prokaryotes > Bacteria > Alphaproteobacteria > Azospirillum)
Genes are placed on KEGG's reference pathway by orthology. The organism may not use every step.

[Genes]
- AZOLI_1204: Putative glycosyl transferase, group 1 [K03208]
- AZOLI_p40388: putative glycosyl transferase, group 1 [K03208]
- AZOLI_0390: poly(beta-D-mannuronate) O-acetylase (alginate biosynthesis) [K19294]
- nifP1 (AZOLI_0542): serine acetyltransferase [K00640; EC 2.3.1.30]
- nifP2 (AZOLI_1974): serine O-acetyltransferase [K00640; EC 2.3.1.30]
- AZOLI_p10560: conserved protein of unknown function [K00640; EC 2.3.1.30]
- cysE (AZOLI_p40607): serine O-acetyltransferase [K00640; EC 2.3.1.30]
- exoY (AZOLI_p40338): Undecaprenyl-phosphate galactose phosphotransferase [K16566]
- AZOLI_p10818: putative glycosyl transferase, family 2 [K16555; EC 2.4.-.-]

Name of this pathway: Exopolysaccharide biosynthesis - Azospirillum lipoferum
KEGG pathway ali00543
Class: Metabolism > Glycan biosynthesis and metabolism
